Organism: Oryza sativa Kitaake
Source: MapMan bin assignment (PLAZA 5.0)

Genes assigned to this bin (1):
- OsKitaake12g098500

MapMan bin: Coenzyme metabolism > iron-sulfur cluster assembly machinery > plastidial SUF system > assembly phase > SUF-SE sulfur transfer complex > cysteine desulfurase component NFS2
Identifier: 7.11.1.1.2.1
Parent bin: Coenzyme metabolism > iron-sulfur cluster assembly machinery > plastidial SUF system > assembly phase > SUF-SE sulfur transfer complex
